A KEGG organism pathway
Organism: Leifsonia sp. PS1209 (Prokaryotes > Bacteria > Actinomycetota > Leifsonia)
Derived from the reference map by orthology, which does not show that the pathway is active here.
Only part of this genome's gene assignments is listed here.

Reaction sequence 1 (genes listed for only part of it)
1. UDP => dUDP. Reaction R02018.
2. dUDP <=> dUTP. ATP + dUDP <=> ADP + dUTP (R02331, EC 2.7.4.6). Catalysed by nucleoside-diphosphate kinase: ndk (HF024_09165).
3. dUTP => dUMP. dUTP + H2O <=> dUMP + Diphosphate (R02100, EC 3.6.1.23). Catalysed by dUTP diphosphatase: dut (HF024_11165).
4. dUMP => dTMP. Reaction R02101 or R06613.
5. dTMP => dTDP. Reaction R02094.
6. dTDP <=> dTTP. ATP + dTDP <=> ADP + dTTP (R02093, EC 2.7.4.6). Catalysed by nucleoside-diphosphate kinase: ndk.

Further reactions
L-Glutamine => Carbamoyl phosphate. 2 ATP + L-Glutamine + HCO3- + H2O <=> 2 ADP + Orthophosphate + L-Glutamate + Carbamoyl phosphate (R00575, EC 6.3.5.5). Catalysed by carbamoyl-phosphate synthase small subunit: carA (HF024_10775).
Orotidine 5'-phosphate => UMP. Orotidine 5'-phosphate <=> UMP + CO2 (R00965, EC 4.1.1.23). Catalysed by orotidine-5'-phosphate decarboxylase: pyrF (HF024_10765).
UDP <=> UTP. ATP + UDP <=> ADP + UTP (R00156, EC 2.7.4.6). Catalysed by nucleoside-diphosphate kinase: ndk.
CTP <=> CDP. ATP + CDP <=> ADP + CTP (R00570, EC 2.7.4.6). Catalysed by nucleoside-diphosphate kinase: ndk.
Uracil => UMP. UMP + Diphosphate <=> Uracil + 5-Phospho-alpha-D-ribose 1-diphosphate (R00966, EC 2.4.2.9). Catalysed by uracil phosphoribosyltransferase: upp (HF024_02785); pyrimidine operon attenuation protein / uracil phosphoribosyltransferase: pyrR (HF024_10795).
UMP => Uridine. UMP + H2O <=> Uridine + Orthophosphate (R00963, EC 3.1.3.5). Catalysed by 5'-nucleotidase: HF024_15335; 5'-nucleotidase: HF024_17525.
dUMP => Deoxyuridine. dUMP + H2O <=> Deoxyuridine + Orthophosphate (R02102, EC 3.1.3.5). Catalysed by 5'-nucleotidase: HF024_15335; 5'-nucleotidase: HF024_17525.
Deoxyuridine => dUMP. ATP + Deoxyuridine <=> ADP + dUMP (R02099, EC 2.7.1.21). Catalysed by thymidine kinase: HF024_04495.
dTMP => Thymidine. dTMP + H2O <=> Thymidine + Orthophosphate (R01569, EC 3.1.3.5). Catalysed by 5'-nucleotidase: HF024_15335; 5'-nucleotidase: HF024_17525.
Thymidine => dTMP. ATP + Thymidine <=> ADP + dTMP (R01567, EC 2.7.1.21). Catalysed by thymidine kinase: HF024_04495.
CMP => Cytidine. CMP + H2O <=> Cytidine + Orthophosphate (R00511, EC 3.1.3.5). Catalysed by 5'-nucleotidase: HF024_15335; 5'-nucleotidase: HF024_17525.
CMP <=> CDP. ATP + CMP <=> ADP + CDP (R00512, EC 2.7.4.25). Catalysed by CMP/dCMP kinase: cmk (HF024_05815).
dCDP <=> dCTP. ATP + dCDP <=> ADP + dCTP (R02326, EC 2.7.4.6). Catalysed by nucleoside-diphosphate kinase: ndk.
dCMP => Deoxycytidine. dCMP + H2O <=> Deoxycytidine + Orthophosphate (R01664, EC 3.1.3.5). Catalysed by 5'-nucleotidase: HF024_15335; 5'-nucleotidase: HF024_17525.
dCMP <=> dCDP. ATP + dCMP <=> ADP + dCDP (R01665, EC 2.7.4.25). Catalysed by CMP/dCMP kinase: cmk.
2'-Deoxy-5-hydroxymethylcytidine-5'-diphosphate => 2'-Deoxy-5-hydroxymethylcytidine-5'-triphosphate. 2'-Deoxy-5-hydroxymethylcytidine-5'-diphosphate + ATP <=> 2'-Deoxy-5-hydroxymethylcytidine-5'-triphosphate + ADP (R00139, EC 2.7.4.6). Catalysed by nucleoside-diphosphate kinase: ndk.

This pathway is Pyrimidine metabolism - Leifsonia sp. PS1209.
KEGG pathway leif00240
Class: Metabolism > Nucleotide metabolism

Modules complete in this genome
Pyrimidine deoxyribonucleotide biosynthesis, UDP => dTTP (M00938)
